NAD Metabolism in Clostridium acidisoli DSM 12555
Subsystem of EMBL GEMs Clostridium acidisoli DSM 12555, a genome-scale metabolic model of Clostridium acidisoli DSM 12555. It holds 6 reactions and 4 genes.
The model file names no subsystems; reactions are grouped by the subsystem or pathway that their identifiers have in BiGG, VMH, KEGG or MetaCyc, so a group may be only a fragment of its pathway.

- ATP + Deamino-NAD+ + L-Glutamine + H2O → AMP + L-Glutamate + H+ + Nicotinamide adenine dinucleotide + Diphosphate in the cytosol. Nicotinate-mononucleotide adenylyltransferase (EC 6.3.5.1), encoded by WP_084116454.1.
- H2O + NMN → Phosphate + N Ribosylnicotinamide C11H15N2O5 in the cytosol. Nicotinamide ribonucleotide phosphohydrolase (EC 3.1.3.5), encoded by WP_084116390.1.
- Phosphate + N Ribosylnicotinamide C11H15N2O5 ⇌ H+ + Nicotinamide + Alpha-D-Ribose 1-phosphate in the cytosol. Purine nucleoside phosphorylase (EC 2.4.2.1), encoded by WP_084113508.1 or WP_084113509.1.
- H+ + Nicotinate + Alpha-D-Ribose 1-phosphate → Phosphate + Nicotinate D-ribonucleoside in the cytosol. Nucleotide phosphatase (EC 2.4.2.1), encoded by WP_084113508.1.
- ATP + Nicotinate D-ribonucleoside → ADP + H+ + Nicotinate D-ribonucleotide in the cytosol. Nicotinate D-ribonucleotide synthase (ATP) (EC 2.7.1.173), no gene assigned.
- H2O + Nicotinate D-ribonucleotide → Phosphate + Nicotinate D-ribonucleoside in the cytosol. 5'-nucleotidase (EC 3.1.3.5), encoded by WP_084116390.1.

Genes: WP_084116454.1, WP_084116390.1, WP_084113508.1, WP_084113509.1